L-proline biosynthesis in Ferrimicrobium acidiphilum DSM 19497

Class: Amino-acid biosynthesis. Proteins placed by automatic annotation (unreviewed entries).

Sub-pathway: L-glutamate 5-semialdehyde from L-glutamate
Step 1 of 2: glutamate 5-kinase (EC 2.7.2.11). Genes: proB (FEAC_00520, A0A0D8FYY1)
  L-glutamate + ATP = L-glutamyl 5-phosphate + ADP [RHEA:14877]
Step 2 of 2: glutamate-5-semialdehyde dehydrogenase (EC 1.2.1.41). Genes: proA (FEAC_00510, A0A0D8FY30)
  L-glutamate 5-semialdehyde + phosphate + NADP(+) = L-glutamyl 5-phosphate + NADPH + H(+) [RHEA:19541]

Sub-pathway: L-proline from L-glutamate 5-semialdehyde
Step 1 of 1: pyrroline-5-carboxylate reductase (EC 1.5.1.2). Genes: proC (FEAC_04070, A0A0D8FWI9)
  L-proline + NAD(+) = (S)-1-pyrroline-5-carboxylate + NADH + 2 H(+) [RHEA:14105]
  L-proline + NADP(+) = (S)-1-pyrroline-5-carboxylate + NADPH + 2 H(+) [RHEA:14109]
